Malonyl-CoA biosynthesis in Sulfuriferula nivalis

Class: Lipid metabolism. Proteins placed by automatic annotation (unreviewed entries).

Sub-pathway: malonyl-CoA from acetyl-CoA
Step 1 of 1: biotin carboxylase (EC 6.3.4.14). Genes: accC (SFSGTM_31880, A0A809SIU1)
  N(6)-biotinyl-L-lysyl-[protein] + hydrogencarbonate + ATP = N(6)-carboxybiotinyl-L-lysyl-[protein] + ADP + phosphate + H(+) [RHEA:13501]
Step 1 of 1: acetyl-CoA carboxytransferase (EC 2.1.3.15). Genes: accA (SFSGTM_01530, A0A809RCS4), accD (SFSGTM_24960, A0A809S4C4)
  N(6)-carboxybiotinyl-L-lysyl-[protein] + acetyl-CoA = N(6)-biotinyl-L-lysyl-[protein] + malonyl-CoA [RHEA:54728]

Not placed at a step:
Other members. Genes: SFSGTM_18340 (A0A809RHN6)
